Gut microbiome atlas model msp_0356: Primary bile acid biosynthesis
Organism: unclassified Clostridiales 5 (metagenomic species pangenome msp_0356)
8 reactions.
The model file names no subsystems; reactions are grouped by the subsystem or pathway that their identifiers have in BiGG, VMH, KEGG or MetaCyc, so a group may be only a fragment of its pathway.

reaction | equation | compartment | EC | gene rule | PMID
rxn02015: Taurocholate amidohydrolase | H2O + Taurocholate <=> Taurine + Cholate | cytosol | 3.5.1.24 | - | -
rxn02796: chenodeoxycholoyltaurine amidohydrolase | H2O + Taurochenodeoxycholate <=> Taurine + Chenodiol | cytosol | 3.5.1.24, 3.5.1.74 | - | -
rxn02795: Glycochenodeoxycholate amidohydrolase | H2O + Glycochenodeoxycholate <=> Glycine + Chenodiol | cytosol | 3.5.1.24 | - | -
rxn04068: Glycocholate amidohydrolase | H2O + Glycocholate <=> Glycine + Cholate | cytosol | 3.5.1.24 | - | -
rxn03292: 3alpha,7alpha-Dihydroxy-5beta-cholestane:NAD+ oxidoreductase | NADH + H+ + 7alpha-Hydroxy-5beta-cholestan-3-one => NAD + 5beta-Cholestane-3alpha,7alpha-diol | cytosol | 1.1.1.50, 1.1.1.53 | - | -
rxn03293: 3alpha,7alpha-Dihydroxy-5beta-cholestane:NADP+ oxidoreductase | NADPH + H+ + 7alpha-Hydroxy-5beta-cholestan-3-one => NADP + 5beta-Cholestane-3alpha,7alpha-diol | cytosol | 1.1.1.50, 1.1.1.53 | - | -
rxn03295: 3alpha,7alpha,12alpha-Trihydroxy-5beta-cholestane:NAD+ | NADH + H+ + 7alpha,12alpha-Dihydroxy-5beta-cholestan-3-one => NAD + 3alpha,7alpha,12alpha-Trihydroxycoprostane | cytosol | 1.1.1.50, 1.1.1.53 | - | -
rxn03296: 3alpha,7alpha,12alpha-Trihydroxy-5beta-cholestane:NADP+ | NADPH + H+ + 7alpha,12alpha-Dihydroxy-5beta-cholestan-3-one => NADP + 3alpha,7alpha,12alpha-Trihydroxycoprostane | cytosol | 1.1.1.50, 1.1.1.53 | - | -